Isopentenyl diphosphate biosynthesis via DXP pathway in Ewingella americana ATCC 33852

Class: Isoprenoid biosynthesis. Proteins placed by automatic annotation (unreviewed entries).

Sub-pathway: isopentenyl diphosphate from 1-deoxy-D-xylulose 5-phosphate
Step 1 of 6: 1-deoxy-D-xylulose-5-phosphate reductoisomerase (EC 1.1.1.267). Genes: dxr (GEAM_2918, A0A085G5X0)
  2-C-methyl-D-erythritol 4-phosphate + NADP(+) = 1-deoxy-D-xylulose 5-phosphate + NADPH + H(+) [RHEA:13717]
Step 2 of 6: 2-C-methyl-D-erythritol 4-phosphate cytidylyltransferase (EC 2.7.7.60). Genes: ispD (GEAM_0374, A0A085GNW4)
  2-C-methyl-D-erythritol 4-phosphate + CTP + H(+) = 4-CDP-2-C-methyl-D-erythritol + diphosphate [RHEA:13429]
Step 3 of 6: 4-(cytidine 5'-diphospho)-2-C-methyl-D-erythritol kinase (EC 2.7.1.148). Genes: ispE (GEAM_1851, A0A085GB87)
  4-CDP-2-C-methyl-D-erythritol + ATP = 4-CDP-2-C-methyl-D-erythritol 2-phosphate + ADP + H(+) [RHEA:18437]
Step 4 of 6: 2-C-methyl-D-erythritol 2,4-cyclodiphosphate synthase (EC 4.6.1.12). Genes: ispF (GEAM_0375, A0A085GNW5)
  4-CDP-2-C-methyl-D-erythritol 2-phosphate = 2-C-methyl-D-erythritol 2,4-cyclic diphosphate + CMP [RHEA:23864]
Step 5 of 6: (E)-4-hydroxy-3-methylbut-2-enyl-diphosphate synthase (flavodoxin) (EC 1.17.7.3). Genes: ispG (GEAM_0652, A0A085GM33)
  (2E)-4-hydroxy-3-methylbut-2-enyl diphosphate + oxidized [flavodoxin] + H2O + 2 H(+) = 2-C-methyl-D-erythritol 2,4-cyclic diphosphate + reduced [flavodoxin] [RHEA:43604]
Step 6 of 6: 4-hydroxy-3-methylbut-2-enyl diphosphate reductase (EC 1.17.7.4). Genes: ispH (GEAM_0229, A0A085GPV8)
  dimethylallyl diphosphate + 2 oxidized [2Fe-2S]-[ferredoxin] + H2O = (2E)-4-hydroxy-3-methylbut-2-enyl diphosphate + 2 reduced [2Fe-2S]-[ferredoxin] + 2 H(+) [RHEA:24825]
  isopentenyl diphosphate + 2 oxidized [2Fe-2S]-[ferredoxin] + H2O = (2E)-4-hydroxy-3-methylbut-2-enyl diphosphate + 2 reduced [2Fe-2S]-[ferredoxin] + 2 H(+) [RHEA:24488]
